EMBL GEMs Maritimibacter alkaliphilus HTCC2654: Nucleotides
Organism: Maritimibacter alkaliphilus HTCC2654
4 reactions and 2 genes.
The model file names no subsystems; reactions are grouped by the subsystem or pathway that their identifiers have in BiGG, VMH, KEGG or MetaCyc, so a group may be only a fragment of its pathway.

1. Adenylate kinase (d form) (ADKd)
   DAMP + DATP ⇌ 2 DADP  (cytosol)
   Genes: WP_008331507.1

2. Adenylate kinase (CPK1)
   CMP + CTP ⇌ 2 CDP  (cytosol)
   Genes: WP_008331507.1

3. Adenylate kinase (CYTK2_1)
   CTP + DCMP ⇌ CDP + DCDP  (cytosol)
   Genes: WP_008331507.1

4. Sulfate adenylyltransferase (SADT), EC 2.7.7.4
   ATP + H+ + Sulfate → Adenosine 5'-phosphosulfate + Diphosphate  (cytosol)
   Genes: WP_008334577.1

Genes: WP_008331507.1, WP_008334577.1